UDP-alpha-D-glucuronate biosynthesis in Maribellus comscasis

Class: Nucleotide-sugar biosynthesis. Proteins placed by automatic annotation (unreviewed entries).

Sub-pathway: UDP-alpha-D-glucuronate from UDP-alpha-D-glucose
Step 1 of 1: UDP-glucose 6-dehydrogenase (EC 1.1.1.22). Genes: GM418_19015 (A0A6I6JRM8)
  UDP-alpha-D-glucose + 2 NAD(+) + H2O = UDP-alpha-D-glucuronate + 2 NADH + 3 H(+) [RHEA:23596]
